A KEGG organism pathway
Organism: Phaethon lepturus (White-tailed tropicbird) (Eukaryotes > Animals > Birds > other Neoaves)
Genes are placed on KEGG's reference pathway by orthology. The organism may not use every step.

Interactions and regulation (reference wiring, genes placed by orthology):
CYBB activates CAMK2D/104622703 [CAMK2]/104628598 [CAMK2].
CAMK2D/104622703 [CAMK2]/104628598 [CAMK2] indirectly activates the complex of SLC25A4/104615713 [SLC25A4S]/104615509 [SLC25A4S] + VDAC1/VDAC2/VDAC3 + PPID.
TNFSF10 activates 104625522 [TNFRSF10A_B].
104625522 [TNFRSF10A_B] activates 104619581 [RIPK1].
104622040 [TNFRSF1A] activates TRADD.
TRADD binds TRAF2/TRAF5 and 104619581 [RIPK1].
TRAF2/TRAF5 binds XIAP/104619554 [BIRC2_3].
XIAP/104619554 [BIRC2_3] inhibits 104619581 [RIPK1] by ubiquitination.
SPATA2/104621916 [SPATA2] activates CYLD/104616867 [CYLD].
CYLD/104616867 [CYLD] activates 104619581 [RIPK1].
FADD binds CASP8/104623365 [CASP8].
CASP8/104623365 [CASP8] inhibits CYLD/104616867 [CYLD] and 104619581 [RIPK1].
CFLAR inhibits CASP8/104623365 [CASP8].
The complex of VDAC1/VDAC2/VDAC3 + PPID binds SLC25A4/104615713 [SLC25A4S]/104615509 [SLC25A4S].
FASLG activates 104623743 [TNFRSF6].
IFNG/104614046 [IFNA] activates IFNAR1 group (IFNAR1, IFNAR2, IFNGR1, IFNGR2).
IFNAR1 group activates JAK1/JAK2/TYK2.
JAK1/JAK2/TYK2 activates STAT1 group (STAT1, STAT3, STAT4, STAT6).
STAT1 group induces expression of EIF2AK2 and 104619581 [RIPK1].
104619581 [RIPK1] indirectly inhibits SLC25A4/104615713 [SLC25A4S]/104615509 [SLC25A4S].
EIF2AK2 activates 104619581 [RIPK1].
TLR4 activates TICAM2.
TICAM2 activates TICAM1.
SQSTM1 activates 104619581 [RIPK1].
HSP90AA1/HSP90AB1 activates 104619581 [RIPK1].
Calcium cation activates PLA2G4A group (PLA2G4A, PLA2G4F, PLA2G4B, 104623771 [PLA2G4], 104623772 [PLA2G4], 104625099 [PLA2G4], 104625100 [PLA2G4], 104620980 [PLA2G4], 104620981 [PLA2G4], 104620982 [PLA2G4]) and 104622448 [CAPN1]/104620768 [CAPN2].
MAPK8/MAPK10/MAPK9 indirectly inhibits FTH1.
104619763 [PARP1] activates Calcium cation.
104622448 [CAPN1]/104620768 [CAPN2] activates BID.
TLR3 activates TICAM1.
HSP90AA1/HSP90AB1 activates MLKL.
MLKL activates PGAM5.
PGAM5 activates DNM1L by dephosphorylation.
104620032 [H2A] group (104620032 [H2A], 104620863 [H2A], 104627195 [H2A], 104616010 [H2A], 104615535 [H2A], 104618638 [H2A], 104619235 [H2A]) binds the complex of AIFM1 + 104621208 [PPIA].
CHMP2A group (CHMP2A, CHMP2B, CHMP3, CHMP6, VPS4B, CHMP1A, CHMP1B, CHMP5, CHMP7, 104617730 [CHMP4A_B]) binds MLKL.
MLKL activates TRPM7.
104618301 [CASP1] activates 104626322 [IL1B].

Genes:
104622040: tumor necrosis factor receptor superfamily member 1A-like [K03158]
TRADD (104617881): tumor necrosis factor receptor type 1-associated DEATH domain protein [K03171]
TRAF2 (104628503): LOW QUALITY PROTEIN: TNF receptor-associated factor 2 [K03173; EC 2.3.2.27]
TRAF5 (104618732): TNF receptor-associated factor 5 [K09849]
104619581: receptor-interacting serine/threonine-protein kinase 1-like [K02861; EC 2.7.11.1]
104619554: inhibitor of apoptosis protein [K16060]
XIAP (104617739): E3 ubiquitin-protein ligase XIAP [K04725; EC 2.3.2.27]
SPATA2 (104626565): spermatogenesis-associated protein 2 [K17595]
104621916: uncharacterized protein LOC104621916 [K17595]
104616867: ubiquitin carboxyl-terminal hydrolase CYLD-like [K08601; EC 3.4.19.12]
CYLD (104625022): ubiquitin carboxyl-terminal hydrolase CYLD [K08601; EC 3.4.19.12]
FADD (104626095): FAS-associated death domain protein [K02373]
CASP8 (104625043): caspase-8 [K04398; EC 3.4.22.61]
104623365: caspase-8-like [K04398; EC 3.4.22.61]
CFLAR (104620851): CASP8 and FADD-like apoptosis regulator [K04724]
CYBB (104616951): cytochrome b-245 heavy chain [K21421; EC 1.-.-.-]
CAMK2D (104624036): calcium/calmodulin-dependent protein kinase type II subunit delta [K04515; EC 2.7.11.17]
104622703: calcium/calmodulin-dependent protein kinase type II subunit alpha [K04515; EC 2.7.11.17]
104628598: calcium/calmodulin-dependent protein kinase type II subunit gamma [K04515; EC 2.7.11.17]
104615713: ADP/ATP translocase 3 [K05863]
104615509: ADP/ATP translocase 2 [K05863]
SLC25A4 (104619175): ADP/ATP translocase 1 [K05863]
PPID (104616094): peptidyl-prolyl cis-trans isomerase D [K05864; EC 5.2.1.8]
VDAC1 (104627724): voltage-dependent anion-selective channel protein 1 [K05862]
VDAC2 (104615693): voltage-dependent anion-selective channel protein 2 isoform X1 [K15040]
VDAC3 (104615282): voltage-dependent anion-selective channel protein 3 [K15041]
104613656: glutamate dehydrogenase 1, mitochondrial-like [K00261; EC 1.4.1.3]
104614901: glutamate dehydrogenase 1, mitochondrial [K00261; EC 1.4.1.3]
104614660: glutamine synthetase [K01915; EC 6.3.1.2]
GLUL (104624570): glutamine synthetase [K01915; EC 6.3.1.2]
104617987: glycogen phosphorylase, liver form [K00688; EC 2.4.1.1]
PYGB (104622971): glycogen phosphorylase, brain form [K00688; EC 2.4.1.1]
MAPK8 (104620209): mitogen-activated protein kinase 8 isoform X1 [K04440; EC 2.7.11.24]
MAPK10 (104624070): mitogen-activated protein kinase 10 isoform X1 [K04440; EC 2.7.11.24]
MAPK9 (104622174): mitogen-activated protein kinase 9 isoform X1 [K04440; EC 2.7.11.24]
FTH1 (104622031): LOW QUALITY PROTEIN: ferritin heavy chain [K00522; EC 1.16.3.1]
104623771: cytosolic phospholipase A2 epsilon-like [K16342; EC 3.1.1.4]
104623772: cytosolic phospholipase A2 epsilon-like [K16342; EC 3.1.1.4]
104625099: cytosolic phospholipase A2 epsilon-like [K16342; EC 3.1.1.4]
104625100: cytosolic phospholipase A2 epsilon-like [K16342; EC 3.1.1.4]
PLA2G4A (104617436): cytosolic phospholipase A2 [K16342; EC 3.1.1.4]
104620980: cytosolic phospholipase A2 epsilon-like [K16342; EC 3.1.1.4]
104620981: cytosolic phospholipase A2 epsilon-like [K16342; EC 3.1.1.4]
104620982: cytosolic phospholipase A2 epsilon-like [K16342; EC 3.1.1.4]
PLA2G4F (104620983): cytosolic phospholipase A2 zeta [K16342; EC 3.1.1.4]
PLA2G4B (104621275): cytosolic phospholipase A2 beta [K16342; EC 3.1.1.4]
104622448: calpain-1 catalytic subunit [K01367; EC 3.4.22.52]
104620768: LOW QUALITY PROTEIN: calpain-2 catalytic subunit-like [K03853; EC 3.4.22.53]
MLKL (104614328): mixed lineage kinase domain-like protein [K08849; EC 2.7.11.1]
PGAM5 (104624979): serine/threonine-protein phosphatase PGAM5, mitochondrial [K15637; EC 3.1.3.16]
DNM1L (104614790): dynamin-1-like protein [K17065; EC 3.6.5.5]
104618301: caspase-1-like [K01370; EC 3.4.22.36]
104626322: interleukin-1 beta-like [K04519]
CHMP2A (104620809): charged multivesicular body protein 2a [K12191]
CHMP2B (104615134): charged multivesicular body protein 2b [K12192]
CHMP3 (104615649): charged multivesicular body protein 3 [K12193]
104617730: charged multivesicular body protein 4b [K12194]
CHMP6 (104614979): charged multivesicular body protein 6 [K12195]
VPS4B (104622389): vacuolar protein sorting-associated protein 4B [K12196]
CHMP1A (104627981): charged multivesicular body protein 1a [K12197]
CHMP1B (104614717): charged multivesicular body protein 1b [K12197]
CHMP5 (104615443): LOW QUALITY PROTEIN: charged multivesicular body protein 5 [K12198]
CHMP7 (104616637): charged multivesicular body protein 7 [K15053]
TRPM7 (104626874): transient receptor potential cation channel subfamily M member 7 [K04982; EC 2.7.11.1]
HMGB1 (104618918): high mobility group protein B1 [K10802]
TNFSF10 (104618310): LOW QUALITY PROTEIN: tumor necrosis factor ligand superfamily member 10 [K04721]
104625522: LOW QUALITY PROTEIN: tumor necrosis factor receptor superfamily member 10B-like [K04722]
FASLG (104618161): LOW QUALITY PROTEIN: tumor necrosis factor ligand superfamily member 6 [K04389]
104623743: tumor necrosis factor receptor superfamily member 6-like [K04390]
104614046: interferon epsilon-like [K05414]
IFNG (104616955): interferon gamma [K04687]
IFNAR1 (104627337): interferon alpha/beta receptor 1 [K05130]
IFNAR2 (104615984): interferon alpha/beta receptor 2 [K05131]
IFNGR1 (104626004): LOW QUALITY PROTEIN: interferon gamma receptor 1 [K05132]
IFNGR2 (104627150): interferon gamma receptor 2 [K05133]
JAK1 (104620090): tyrosine-protein kinase JAK1 [K11217; EC 2.7.10.2]
JAK2 (104625053): tyrosine-protein kinase JAK2 [K04447; EC 2.7.10.2]
TYK2 (104626099): non-receptor tyrosine-protein kinase TYK2 [K11219; EC 2.7.10.2]
STAT1 (104619945): signal transducer and activator of transcription 1-alpha/beta [K11220]
STAT3 (104619955): signal transducer and activator of transcription 3 isoform X1 [K04692]
STAT4 (104614061): signal transducer and activator of transcription 4 [K11222]
STAT6 (104625946): signal transducer and activator of transcription 6 [K11225]
EIF2AK2 (104619368): interferon-induced, double-stranded RNA-activated protein kinase [K16195; EC 2.7.11.1]
TLR4 (104625786): toll-like receptor 4 [K10160]
TICAM2 (104618769): LOW QUALITY PROTEIN: TIR domain-containing adapter molecule 2 [K05409]
TICAM1 (104615203): TIR domain-containing adapter molecule 1 [K05842]
TLR3 (104616665): toll-like receptor 3 [K05401]
SQSTM1 (104625978): sequestosome-1 isoform X1 [K14381]
HSP90AA1 (104626364): heat shock protein HSP 90-alpha [K04079]
HSP90AB1 (104627702): heat shock protein HSP 90-beta isoform X1 [K04079]
TNFAIP3 (104617651): tumor necrosis factor alpha-induced protein 3 [K11859; EC 3.4.19.12]
104619763: poly [ADP-ribose] polymerase 1-like [K24070; EC 2.4.2.30]
BID (104625365): BH3-interacting domain death agonist [K04726]
AIFM1 (104613725): apoptosis-inducing factor 1, mitochondrial [K04727; EC 1.-.-.-]
104620032: histone H2A.V [K11251]
104620863: core histone macro-H2A.1 isoform X1 [K11251]
104627195: core histone macro-H2A.2 [K11251]
104616010: histone H2A-beta, sperm-like [K11251]
104615535: histone H2A.Z [K11251]
104618638: histone H2A type 2-C-like [K11251]
104619235: histone H2A.J [K11251]
104621208: peptidyl-prolyl cis-trans isomerase A [K03767; EC 5.2.1.8]

Name of this pathway: Necroptosis - Phaethon lepturus (White-tailed tropicbird)
KEGG pathway plet04217
Class: Cellular Processes > Cell growth and death
